Coenzyme A biosynthesis in Niabella drilacis

Class: Cofactor biosynthesis. Proteins placed by automatic annotation (unreviewed entries).

Sub-pathway: CoA from (R)-pantothenate
Step 1 of 5: pantothenate kinase (EC 2.7.1.33). Genes: coaX (SAMN04487894_10443, A0A1G6PJY2)
  (R)-pantothenate + ATP = (R)-4'-phosphopantothenate + ADP + H(+) [RHEA:16373]
Step 3 of 5: phosphopantothenoylcysteine decarboxylase (EC 4.1.1.36); phosphopantothenate--cysteine ligase (CTP) (EC 6.3.2.5). Genes: coaBC (SAMN04487894_13112, A0A1G7BLN4)
  N-[(R)-4-phosphopantothenoyl]-L-cysteine + H(+) = (R)-4'-phosphopantetheine + CO2 [RHEA:16793]
  (R)-4'-phosphopantothenate + L-cysteine + CTP = N-[(R)-4-phosphopantothenoyl]-L-cysteine + CMP + diphosphate + H(+) [RHEA:19397]
Step 4 of 5: pantetheine-phosphate adenylyltransferase (EC 2.7.7.3). Genes: coaD (SAMN04487894_10843, A0A1G6TUZ4)
  (R)-4'-phosphopantetheine + ATP + H(+) = 3'-dephospho-CoA + diphosphate [RHEA:19801]
Step 5 of 5: dephospho-CoA kinase (EC 2.7.1.24). Genes: coaE (SAMN04487894_11169, A0A1G6WD63)
  3'-dephospho-CoA + ATP = ADP + CoA + H(+) [RHEA:18245]
